Hexose metabolism in Halalkalibacter wakoensis JCM 9140

Class: Carbohydrate metabolism. Proteins placed by automatic annotation (unreviewed entries).

Member: aldose 1-epimerase (EC 5.1.3.3). Genes: JCM9140_3508 (W4Q6Q6)
  alpha-D-glucose = beta-D-glucose [RHEA:10264]
